# Novobiocin biosynthesis - Ornithinimicrobium pratense
KEGG pathway serw00401
Organism: Ornithinimicrobium pratense (Prokaryotes > Bacteria > Actinomycetota > Ornithinimicrobium)
Projected from a reference pathway through KEGG orthologs, so not all of it need apply to this organism.
Class: Metabolism > Biosynthesis of other secondary metabolites

[Reactions]
L-Tyrosine <=> 3-(4-Hydroxyphenyl)pyruvate. L-Tyrosine + 2-Oxoglutarate <=> 3-(4-Hydroxyphenyl)pyruvate + L-Glutamate (R00734, EC 2.6.1.1, 2.6.1.9). Catalysed by aspartate aminotransferase: FY030_12045, FY030_13885; histidinol-phosphate aminotransferase: hisC (FY030_07445), hisC (FY030_14160).
Prephenate => 3-(4-Hydroxyphenyl)pyruvate. Prephenate + NAD+ <=> 3-(4-Hydroxyphenyl)pyruvate + CO2 + NADH + H+ (R01728, EC 1.3.1.12). Catalysed by chorismate mutase / prephenate dehydrogenase: tyrA (FY030_03560).
